Pathway: Non-alcoholic fatty liver disease - Balaenoptera acutorostrata scammoni (minke whale)
KEGG pathway bacu04932
Organism: Balaenoptera acutorostrata scammoni (minke whale) (Eukaryotes > Animals > Mammals > Artiodactyla)
Projected from a reference pathway through KEGG orthologs, so not all of it need apply to this organism.
Class: Human Diseases > Endocrine and metabolic disease

Non-alcoholic fatty liver disease (NAFLD) represents a spectrum ranging from simple steatosis to more severe steatohepatitis with hepatic inflammation and fibrosis, known as nonalcoholic steatohepatitis (NASH). NASH may further lead to cirrhosis and hepatocellular carcinoma (HCC). This map shows a stage-dependent progression of NAFLD. In the first stage of NAFLD, excess lipid accumulation has been demonstrated. The main cause is the induction of insulin resistance, which leads to a defect in insulin suppression of free fatty acids (FAAs) disposal. In addition, two transcription factors, SREBP-1c and PPAR-alpha, activate key enzymes of lipogenesis and increase the synthesis of FAAs in liver. In the second stage, as a consequence of the progression to NASH, the production of reactive oxygen species (ROS) is enhanced due to oxidation stress through mitochondrial beta-oxidation of fatty acids and endoplamic reticulum (ER) stress, leading to lipid peroxidation. The lipid peroxidation can further cause the production of cytokines (Fas ligand, TNF-alpha, IL-8 and TGF), promoting cell death, inflammation and fibrosis. The activation of JNK, which is induced by ER stress, TNF-alpha and FAAs, is also associated with NAFLD progression. Increased JNK promotes cytokine production and initiation of HCC.

Interactions and regulation (reference wiring, genes placed by orthology)
- Key: -> activation, -| inhibition, => induced expression, =| repressed expression, --- binding, -+- dissociation, ..> indirect effect, -/- lost interaction, ... state change.
- TNF -> TNFRSF1A
- TNFRSF1A -> NFKB1/RELA (indirect effect)
- NFKB1/RELA => IL6
- IL6 -> IL6R
- IL6R => SOCS3 (indirect effect)
- SOCS3 -| IRS1/IRS2
- IRS1/IRS2 -> PIK3CA group (PIK3CA, PIK3CB, PIK3CD, PIK3R3, PIK3R2, PIK3R1)
- PIK3CA group -> AKT3/AKT1/AKT2 (indirect effect)
- AKT3/AKT1/AKT2 -| GSK3A/GSK3B (phosphorylation)
- INS -> INSR
- INSR -> IRS1/IRS2
- LEP -> LEPR
- LEPR -> PRKAA2 group (PRKAA2, PRKAA1, PRKAB2, PRKAB1, PRKAG2, PRKAG3, PRKAG1) (indirect effect)
- D-Glucose -> MLXIPL/MLXIP/MLX
- MLXIPL/MLXIP/MLX => PKLR
- NR1H3 --- RXRA
- the complex of NR1H3 + RXRA => SREBF1
- ADIPOQ -> ADIPOR1/ADIPOR2
- ADIPOQ -> PPARA (indirect effect)
- ADIPOR1/ADIPOR2 -> PRKAA2 group (indirect effect)
- PPARA --- RXRA
- Fatty acid -> PPARA; CDC42; RAC1; TNF; ERN1; EIF2AK3 (indirect effect)
- Fatty acid -> FASLG
- TNF -> MAPK8/MAPK9/MAPK10 (indirect effect)
- MAPK8/MAPK9/MAPK10 -> ITCH (phosphorylation)
- ITCH -> CASP8 (indirect effect)
- CASP8 -> BID
- BID -> 103017780 [CYC] group (103017780 [CYC], 102999215 [CYC], 103004375 [CYC], 103003361 [CYC]) (indirect effect)
- 103017780 [CYC] group -> CASP3; CASP7 (indirect effect)
- RAC1 -> MAP3K11
- MAP3K11 -> MAPK8/MAPK9/MAPK10 (indirect effect)
- MAPK8/MAPK9/MAPK10 -> FOS/JUN/103014668 [JUN]
- CDC42 -> MAP3K11
- EIF2AK3 phosphorylates EIF2S1
- EIF2S1 -> ATF4
- ATF4 -> DDIT3
- DDIT3 -> BCL2L11
- BCL2L11 -> BAX
- ERN1 -> TRAF2
- TRAF2 -> MAP3K5; IKBKB
- MAP3K5 -> MAPK8/MAPK9/MAPK10
- IKBKB -> NFKB1/RELA
- NFKB1/RELA => IL1A/IL1B; TNF
- FASLG -> FAS
- FAS -> CASP8 (indirect effect)

Genes
- IL6 (103008558): interleukin 6 [K05405]
- IL6R (103019388): interleukin 6 receptor [K05055]
- SOCS3 (103013097): suppressor of cytokine signaling 3 [K04696]
- TNF (103005897): tumor necrosis factor [K03156]
- TNFRSF1A (103016474): TNF receptor superfamily member 1A [K03158]
- NFKB1 (102999230): nuclear factor kappa B subunit 1 [K02580]
- RELA (103019614): RELA proto-oncogene, NF-kB subunit [K04735]
- INS (103021022): insulin [K04526]
- INSR (103018249): insulin receptor [K04527; EC 2.7.10.1]
- IRS1 (103011761): insulin receptor substrate 1 [K16172]
- IRS2 (103005810): insulin receptor substrate 2 [K07187]
- PIK3CA (103012691): phosphatidylinositol-4,5-bisphosphate 3-kinase catalytic subunit alpha [K00922; EC 2.7.1.153]
- PIK3CB (103012931): phosphatidylinositol-4,5-bisphosphate 3-kinase catalytic subunit beta [K00922; EC 2.7.1.153]
- PIK3CD (103014043): phosphatidylinositol-4,5-bisphosphate 3-kinase catalytic subunit delta [K00922; EC 2.7.1.153]
- PIK3R3 (103008077): phosphoinositide-3-kinase regulatory subunit 3 [K02649]
- PIK3R2 (103009307): phosphoinositide-3-kinase regulatory subunit 2 [K02649]
- PIK3R1 (103007464): phosphoinositide-3-kinase regulatory subunit 1 [K02649]
- AKT3 (103002026): AKT serine/threonine kinase 3 [K04456; EC 2.7.11.1]
- AKT1 (103013147): AKT serine/threonine kinase 1 [K04456; EC 2.7.11.1]
- AKT2 (103004139): AKT serine/threonine kinase 2 [K04456; EC 2.7.11.1]
- GSK3A (103016833): glycogen synthase kinase 3 alpha [K08822; EC 2.7.11.26]
- GSK3B (102998893): glycogen synthase kinase 3 beta [K03083; EC 2.7.11.26]
- NR1H3 (103020980): nuclear receptor subfamily 1 group H member 3 [K08536]
- RXRA (103005517): retinoid X receptor alpha [K08524]
- SREBF1 (103011610): sterol regulatory element binding transcription factor 1 [K07197]
- MLXIPL (103003427): MLX interacting protein like [K09113]
- MLXIP (103011193): MLX interacting protein [K09113]
- MLX (103017924): max-like protein X-like [K09113]
- MLX (103018842): MLX, MAX dimerization protein [K09113]
- PKLR (103019356): pyruvate kinase, liver and RBC [K12406; EC 2.7.1.40]
- LEP (103005162): leptin [K05424]
- LEPR (103001028): leptin receptor [K05062]
- ADIPOQ (103012864): adiponectin, C1Q and collagen domain containing [K07296]
- ADIPOR1 (103008552): adiponectin receptor 1 [K07297]
- ADIPOR2 (103016602): adiponectin receptor 2 [K07297]
- PRKAA2 (103018222): protein kinase AMP-activated catalytic subunit alpha 2 [K07198; EC 2.7.11.31]
- PRKAA1 (103019090): protein kinase AMP-activated catalytic subunit alpha 1 [K07198; EC 2.7.11.31]
- PRKAB2 (103019135): protein kinase AMP-activated non-catalytic subunit beta 2 [K07199]
- PRKAB1 (103015065): protein kinase AMP-activated non-catalytic subunit beta 1 [K07199]
- PRKAG2 (103000853): protein kinase AMP-activated non-catalytic subunit gamma 2 [K07200]
- PRKAG3 (102999310): protein kinase AMP-activated non-catalytic subunit gamma 3 [K07200]
- PRKAG1 (103017735): protein kinase AMP-activated non-catalytic subunit gamma 1 [K07200]
- MAPK12 (103009947): mitogen-activated protein kinase 12 [K04441; EC 2.7.11.24]
- 102999798: mitogen-activated protein kinase 12-like [K04441; EC 2.7.11.24]
- MAPK13 (103002378): mitogen-activated protein kinase 13 [K04441; EC 2.7.11.24]
- MAPK14 (103008537): mitogen-activated protein kinase 14 [K04441; EC 2.7.11.24]
- PPARA (102999493): peroxisome proliferator activated receptor alpha [K07294]
- PPARG (103013413): peroxisome proliferator activated receptor gamma [K08530]
- CDC42 (103008817): cell division cycle 42 [K04393]
- RAC1 (103007995): ras-related C3 botulinum toxin substrate 1 (rho family, small GTP binding protein Rac1) [K04392]
- MAP3K11 (103004845): mitogen-activated protein kinase kinase kinase 11 [K04419; EC 2.7.11.25]
- MAPK8 (102997603): mitogen-activated protein kinase 8 [K04440; EC 2.7.11.24]
- MAPK9 (103007019): mitogen-activated protein kinase 9 [K04440; EC 2.7.11.24]
- MAPK10 (103008728): mitogen-activated protein kinase 10 [K04440; EC 2.7.11.24]
- ITCH (103003555): itchy E3 ubiquitin protein ligase [K05632; EC 2.3.2.26]
- ERN1 (103016780): endoplasmic reticulum to nucleus signaling 1 [K08852; EC 2.7.11.1, 3.1.26.-]
- TRAF2 (103013880): TNF receptor associated factor 2 [K03173; EC 2.3.2.27]
- MAP3K5 (102999328): mitogen-activated protein kinase kinase kinase 5 [K04426; EC 2.7.11.25]
- FOS (102997242): Fos proto-oncogene, AP-1 transcription factor subunit [K04379]
- JUN (103001311): transcription factor AP-1-like [K04448]
- 103014668: transcription factor AP-1-like [K04448]
- IL1A (103008155): interleukin 1 alpha [K04383]
- IL1B (103008438): interleukin 1 beta [K04519]
- IKBKB (103015119): inhibitor of nuclear factor kappa B kinase subunit beta [K07209; EC 2.7.11.10]
- CEBPA (103013093): CCAAT/enhancer binding protein alpha [K09055]
- 102997947: cytochrome P450 2E1-like [K07415; EC 1.14.14.-]
- FASLG (102999836): Fas ligand [K04389]
- CXCL8 (103006782): C-X-C motif chemokine ligand 8 [K10030]
- TGFB1 (103002687): transforming growth factor beta 1 [K13375]
- EIF2AK3 (103020488): eukaryotic translation initiation factor 2 alpha kinase 3 [K08860; EC 2.7.11.1]
- EIF2S1 (103004526): eukaryotic translation initiation factor 2 subunit alpha [K03237]
- ATF4 (103017770): activating transcription factor 4 [K04374]
- DDIT3 (103018481): DNA damage inducible transcript 3 [K04452]
- BCL2L11 (103003003): BCL2 like 11 [K16341]
- BAX (103019528): BCL2 associated X, apoptosis regulator [K02159]
- FAS (103020508): Fas cell surface death receptor [K04390]
- CASP8 (103004642): caspase 8 [K04398; EC 3.4.22.61]
- BID (103013636): BH3 interacting domain death agonist [K04726]
- 103017780: cytochrome c 2-like [K08738]
- 102999215: cytochrome c-like [K08738]
- 103004375: cytochrome c-like [K08738]
- 103003361: cytochrome c-like [K08738]
- CASP3 (103019939): caspase 3 [K02187; EC 3.4.22.56]
- CASP7 (103013605): caspase 7 [K04397; EC 3.4.22.60]
- NDUFV1 (103003730): NADH:ubiquinone oxidoreductase core subunit V1 [K03942; EC 7.1.1.2]
- NDUFV2 (103018290): NADH:ubiquinone oxidoreductase core subunit V2 [K03943; EC 7.1.1.2]
- NDUFV3 (103020190): NADH:ubiquinone oxidoreductase subunit V3 [K03944]
- NDUFA2 (103002082): NADH:ubiquinone oxidoreductase subunit A2 [K03946]
- NDUFA3 (103016522): NADH:ubiquinone oxidoreductase subunit A3 [K03947]
- COXFA4 (103008316): NDUFA4, mitochondrial complex associated [K03948]
- COXFA4L2 (103012877): NDUFA4, mitochondrial complex associated like 2 [K03948]
- NDUFA5 (103012110): NADH dehydrogenase [ubiquinone] 1 alpha subcomplex subunit 5-like [K03949]
- NDUFA6 (103006826): NADH:ubiquinone oxidoreductase subunit A6 [K03950]
- NDUFA7 (103009458): NADH:ubiquinone oxidoreductase subunit A7 [K03951]
- NDUFA8 (103005817): NADH:ubiquinone oxidoreductase subunit A8 [K03952]
- NDUFA9 (102999953): NADH:ubiquinone oxidoreductase subunit A9 [K03953]
- NDUFA10 (103007690): NADH:ubiquinone oxidoreductase subunit A10 [K03954]
- 103001609: acyl carrier protein, mitochondrial-like [K03955]
- NDUFAB1 (103003298): NADH:ubiquinone oxidoreductase subunit AB1 [K03955]
- NDUFA11 (103005308): NADH:ubiquinone oxidoreductase subunit A11 [K03956]
- NDUFA12 (103014946): NADH:ubiquinone oxidoreductase subunit A12 [K11352]
- NDUFA13 (103017626): NADH:ubiquinone oxidoreductase subunit A13 [K11353]
- NDUFB1 (103016811): uncharacterized LOC103016811 [K03957]
- NDUFB2 (103009696): NADH:ubiquinone oxidoreductase subunit B2 [K03958]
- 103017454: NADH dehydrogenase [ubiquinone] 1 beta subcomplex subunit 2, mitochondrial-like [K03958]
- NDUFB3 (103001064): NADH:ubiquinone oxidoreductase subunit B3 [K03959]
- NDUFB4 (103021069): NADH:ubiquinone oxidoreductase subunit B4 [K03960]
- NDUFB5 (103000630): NADH:ubiquinone oxidoreductase subunit B5 [K03961]
- NDUFB6 (103021055): NADH:ubiquinone oxidoreductase subunit B6 [K03962]
- NDUFB7 (103020517): NADH:ubiquinone oxidoreductase subunit B7 [K03963]
- NDUFB8 (103011102): NADH:ubiquinone oxidoreductase subunit B8 [K03964]
- NDUFB9 (103012923): NADH:ubiquinone oxidoreductase subunit B9 [K03965]
- NDUFB10 (103000659): NADH:ubiquinone oxidoreductase subunit B10 [K03966]
- NDUFB11 (103001938): NADH:ubiquinone oxidoreductase subunit B11 [K11351]
- NDUFS1 (103020178): NADH:ubiquinone oxidoreductase core subunit S1 [K03934; EC 7.1.1.2]
- NDUFS2 (103013023): NADH:ubiquinone oxidoreductase core subunit S2 [K03935; EC 7.1.1.2]
- NDUFS3 (103002843): NADH:ubiquinone oxidoreductase core subunit S3 [K03936; EC 7.1.1.2]
- NDUFS4 (103018097): NADH:ubiquinone oxidoreductase subunit S4 [K03937]
- NDUFS5 (103014501): NADH:ubiquinone oxidoreductase subunit S5 [K03938]
- NDUFS6 (103001627): NADH:ubiquinone oxidoreductase subunit S6 [K03939]
- NDUFS7 (102999358): NADH:ubiquinone oxidoreductase core subunit S7 [K03940; EC 7.1.1.2]
- NDUFS8 (103006544): NADH:ubiquinone oxidoreductase core subunit S8 [K03941; EC 7.1.1.2]
- NDUFC1 (102999688): NADH:ubiquinone oxidoreductase subunit C1 [K03967]
- NDUFC2 (103013847): NADH:ubiquinone oxidoreductase subunit C2 [K03968]
- SDHA (103005047): succinate dehydrogenase complex flavoprotein subunit A [K00234; EC 1.3.5.1]
- SDHB (103013798): succinate dehydrogenase complex iron sulfur subunit B [K00235; EC 1.3.5.1]
- SDHC (103010344): succinate dehydrogenase complex subunit C [K00236]
- SDHD (103014249): succinate dehydrogenase complex subunit D [K00237]
- 103010509: cytochrome b-c1 complex subunit Rieske, mitochondrial-like [K00411; EC 7.1.1.8]
- 103003514: cytochrome c1, heme protein, mitochondrial-like [K00413]
- 103010896: cytochrome b-c1 complex subunit 1, mitochondrial-like [K00414]
- 102998746: cytochrome b-c1 complex subunit 2, mitochondrial-like [K00415]
- 103006696: cytochrome b-c1 complex subunit 6, mitochondrial-like [K00416]
- 102999929: cytochrome b-c1 complex subunit 7-like [K00417]
- 103012637: cytochrome b-c1 complex subunit 8-like [K00418]
- 103013784: cytochrome b-c1 complex subunit 8-like [K00418]
- 103008919: cytochrome b-c1 complex subunit 9-like [K00419]
- 103006928: cytochrome b-c1 complex subunit 9-like [K00419]
- 103010463: cytochrome b-c1 complex subunit 10-like [K00420]
- 103019629: cytochrome c oxidase subunit 4 isoform 2, mitochondrial-like [K02263]
- 103015443: cytochrome c oxidase subunit 4 isoform 1, mitochondrial-like [K02263]
- 103003865: cytochrome c oxidase subunit 5A, mitochondrial-like [K02264]
- 103015197: cytochrome c oxidase subunit 5B, mitochondrial-like [K02265]
- 103001279: cytochrome c oxidase subunit 5B, mitochondrial-like [K02265]
- 103006136: cytochrome c oxidase subunit 6A2, mitochondrial-like [K02266]
- 103008559: cytochrome c oxidase subunit 6A1, mitochondrial-like [K02266]
- 103015043: cytochrome c oxidase subunit 6B1-like [K02267]
- 103005093: cytochrome c oxidase subunit 6B2-like [K02267]
- 103003421: cytochrome c oxidase subunit 7A1, mitochondrial-like [K02270]
- COX7A2L (103017759): cytochrome c oxidase subunit 7A-related protein, mitochondrial-like [K02270]
- 103019426: cytochrome c oxidase subunit 7A2, mitochondrial-like [K02270]
- LOC103011737 (103011737): cytochrome c oxidase subunit 7B2, mitochondrial-like [K02271]
- LOC103017687 (103017687): cytochrome c oxidase subunit 7B, mitochondrial-like [K02271]
- LOC103019246 (103019246): cytochrome c oxidase subunit 7B, mitochondrial-like [K02271]
- 103013789: cytochrome c oxidase subunit 7C, mitochondrial-like [K02272]
- 103001251: cytochrome c oxidase subunit 8C, mitochondrial-like [K02273]
- 103010848: cytochrome c oxidase subunit 8A, mitochondrial-like [K02273]
- 103010006: cytochrome c oxidase subunit 8C, mitochondrial-like [K02273]

Compounds on the reference map, across all species
D-Glucose; Fatty acid

Related pathways
- Fatty acid biosynthesis; Oxidative phosphorylation; PPAR signaling pathway; Protein processing in endoplasmic reticulum; PI3K-Akt signaling pathway; Apoptosis; TNF signaling pathway; Adipocytokine signaling pathway; Type II diabetes mellitus
